Fatty acid biosynthesis in Listeria seeligeri serovar 1/2b str. SLCC3954
Subsystem of KBase model GCF_000027145.1, a genome-scale metabolic model of Listeria seeligeri serovar 1/2b str. SLCC3954. It holds 33 reactions and 10 genes.
The model file names no subsystems; reactions are grouped by the subsystem or pathway that their identifiers have in BiGG, VMH, KEGG or MetaCyc, so a group may be only a fragment of its pathway.

1. Butyryl-[acyl-carrier protein]:malonyl-CoA C-acyltransferase(decarboxylating, oxoacyl- and enoyl-reducing and thioester-hydrolysing) (rxn05353_c0), EC 1.3.1.10
   NADPH + 2 H+ + But-2-enoyl-[acyl-carrier protein] -> NADP + Butyryl-ACP  (cytosol)
   Genes: fabL [LSE_RS08345]

2. butyryl-[acyl-carrier protein]:malonyl-[acyl-carrier-protein] C-acyltransferase (decarboxylating) (rxn05346_c0), EC 2.3.1.179, 2.3.1.180, 2.3.1.41
   Butyryl-ACP + Malonyl-acyl-carrierprotein- -> CO2 + 3-Oxohexanoyl-[acp] + ACP  (cytosol)
   Genes: fabH [LSE_RS11000] and fabF [LSE_RS10995]

3. (3R)-3-Hydroxyhexanoyl-[acyl-carrier-protein]:NADP+ oxidoreductase (rxn05337_c0), EC 1.1.1.100, 2.3.1.85, 2.3.1.86
   NADP + D-3-Hydroxyhexanoyl-[acp] <-> NADPH + 3-Oxohexanoyl-[acp]  (cytosol)
   Genes: LSE_RS05690 and fabG [LSE_RS09015]

4. [Acyl-carrier-protein] acetyltransferase (rxn05458_c0)
   CoA + H+ + hexadecanoyl-acp <-> Palmitoyl-CoA + ACP  (cytosol)
   Genes: fabD [LSE_RS09020]

5. Malonyl-CoA:[acyl-carrier-protein] S-malonyltransferase (rxn05465_c0), EC 2.3.1.39, 2.3.1.85, 2.3.1.86
   H+ + Malonyl-CoA + ACP <-> CoA + Malonyl-acyl-carrierprotein-  (cytosol)
   Genes: fabD [LSE_RS09020]

6. hexanoyl-[acyl-carrier protein]:malonyl-[acyl-carrier-protein] C-acyltransferase (decarboxylating) (rxn05350_c0), EC 2.3.1.179, 2.3.1.180, 2.3.1.41
   H+ + Hexanoyl-ACP + Malonyl-acyl-carrierprotein- -> CO2 + 3-oxooctanoyl-acp + ACP  (cytosol)
   Genes: fabH [LSE_RS11000] and fabF [LSE_RS10995]

7. (3R)-3-Hydroxyoctanoyl-[acyl-carrier-protein]:NADP+ oxidoreductase (rxn05341_c0), EC 1.1.1.100, 2.3.1.85, 2.3.1.86
   NADP + (R)-3-Hydroxyoctanoyl-[acyl-carrier protein] <-> NADPH + H+ + 3-oxooctanoyl-acp  (cytosol)
   Genes: LSE_RS05690 and fabG [LSE_RS09015]

8. acetyl-CoA:[acyl-carrier-protein] S-acetyltransferase (rxn05349_c0), EC 2.3.1.179, 2.3.1.180, 2.3.1.38
   Acetyl-CoA + ACP <-> CoA + Acetyl-ACP  (cytosol)
   Genes: fabH [LSE_RS11000] and fabF [LSE_RS10995]

9. Acyl-[acyl-carrier-protein]:malonyl-[acyl-carrier-protein] C-acyltransferase (decarboxylating) (rxn05347_c0), EC 2.3.1.179, 2.3.1.180, 2.3.1.41
   Malonyl-acyl-carrierprotein- + Acetyl-ACP -> CO2 + Acetoacetyl-ACP + ACP  (cytosol)
   Genes: fabH [LSE_RS11000] and fabF [LSE_RS10995]

10. (3R)-3-Hydroxybutanoyl-[acyl-carrier protein]:NADP+ oxidoreductase (rxn05339_c0), EC 1.1.1.100, 2.3.1.85, 2.3.1.86
   NADP + (R)-3-Hydroxybutanoyl-[acyl-carrier protein] <-> NADPH + Acetoacetyl-ACP  (cytosol)
   Genes: LSE_RS05690 and fabG [LSE_RS09015]

11. Decanoyl-[acyl-carrier protein]:malonyl-[acyl-carrier-protein] C-acyltransferase (decarboxylating) (rxn05348_c0), EC 2.3.1.179, 2.3.1.180, 2.3.1.41
   Decanoyl-ACP + Malonyl-acyl-carrierprotein- -> CO2 + 3-oxododecanoyl-acp + ACP  (cytosol)
   Genes: fabH [LSE_RS11000] and fabF [LSE_RS10995]

12. (3R)-3-Hydroxydodecanoyl-[acyl-carrier-protein]:NADP+ oxidoreductase (rxn05340_c0), EC 1.1.1.100, 2.3.1.85, 2.3.1.86
   NADP + D-3-Hydroxydodecanoyl-[acp] <-> NADPH + 3-oxododecanoyl-acp  (cytosol)
   Genes: LSE_RS05690 and fabG [LSE_RS09015]

13. dodecanoyl-[acyl-carrier-protein]:malonyl-[acyl-carrier-protein] C-acyltransferase (decarboxylating) (rxn05345_c0), EC 2.3.1.179, 2.3.1.180, 2.3.1.41
   Dodecanoyl-ACP + Malonyl-acyl-carrierprotein- -> CO2 + 3-oxotetradecanoyl-acp + ACP  (cytosol)
   Genes: fabH [LSE_RS11000] and fabF [LSE_RS10995]

14. (3R)-3-Hydroxytetradecanoyl-[acyl-carrier-protein]:NADP+ oxidoreductase (rxn05342_c0), EC 1.1.1.100, 2.3.1.85, 2.3.1.86
   NADP + HMA <-> NADPH + 3-oxotetradecanoyl-acp  (cytosol)
   Genes: LSE_RS05690 and fabG [LSE_RS09015]

15. Tetradecanoyl-[acyl-carrier protein]:malonyl-[acyl-carrier-protein] C-acyltransferase (decarboxylating) (rxn05344_c0), EC 2.3.1.179, 2.3.1.180, 2.3.1.41
   Myristoyl-ACP + Malonyl-acyl-carrierprotein- -> CO2 + 3-oxohexadecanoyl-acp + ACP  (cytosol)
   Genes: fabH [LSE_RS11000] and fabF [LSE_RS10995]

16. (3R)-3-Hydroxypalmitoyl-[acyl-carrier-protein]:NADP+ oxidoreductase (rxn05336_c0), EC 1.1.1.100, 2.3.1.85, 2.3.1.86
   NADP + R-3-hydroxypalmitoyl-acyl-carrierprotein- <-> NADPH + 3-oxohexadecanoyl-acp  (cytosol)
   Genes: LSE_RS05690 and fabG [LSE_RS09015]

17. Octanoyl-[acyl-carrier protein]:malonyl-[acyl-carrier-protein] C-acyltransferase (decarboxylating) (rxn05343_c0), EC 2.3.1.179, 2.3.1.180, 2.3.1.41
   Octanoyl-ACP + Malonyl-acyl-carrierprotein- -> CO2 + 3-oxodecanoyl-acp + ACP  (cytosol)
   Genes: fabH [LSE_RS11000] and fabF [LSE_RS10995]

18. (3R)-3-Hydroxydecanoyl-[acyl-carrier-protein]:NADP+ oxidoreductase (rxn05338_c0), EC 1.1.1.100, 2.3.1.85, 2.3.1.86
   NADP + (R)-3-Hydroxydecanoyl-[acyl-carrier protein] <-> NADPH + H+ + 3-oxodecanoyl-acp  (cytosol)
   Genes: LSE_RS05690 and fabG [LSE_RS09015]

19. biotin-carboxyl-carrier-protein:carbon-dioxide ligase (ADP-forming) (rxn06672_c0), EC 6.3.4.14
   ATP + H2CO3 + Holo-[carboxylase] <-> ADP + Phosphate + H+ + Carboxybiotin-carboxyl-carrier protein  (cytosol)
   Genes: accB [LSE_RS06325] and accC [LSE_RS06330] and LSE_RS09520

20. Dodecanoyl-[acyl-carrier protein]:malonyl-CoA C-acyltransferase(decarboxylating, oxoacyl- and enoyl-reducing) (rxn05324_c0), EC 1.3.1.9, 2.3.1.86
   NADH + 2 H+ + (2E)-Dodecenoyl-[acp] -> NAD + Dodecanoyl-ACP  (cytosol)
   Genes: fabI [LSE_RS04385]

21. Tetradecanoyl-[acyl-carrier protein]:malonyl-CoA C-acyltransferase(decarboxylating, oxoacyl- and enoyl-reducing and thioester-hydrolysing) (rxn05351_c0), EC 1.3.1.10, 2.3.1.85
   NADPH + 2 H+ + (2E)-Tetradecenoyl-[acp] -> NADP + Myristoyl-ACP  (cytosol)
   Genes: fabL [LSE_RS08345]

22. Decanoyl-[acyl-carrier protein]:malonyl-CoA C-acyltransferase(decarboxylating, oxoacyl- and enoyl-reducing) (rxn05327_c0), EC 1.3.1.9, 2.3.1.86
   NADH + 2 H+ + (2E)-Decenoyl-[acp] -> NAD + Decanoyl-ACP  (cytosol)
   Genes: fabI [LSE_RS04385]

23. Decanoyl-[acyl-carrier protein]:malonyl-CoA C-acyltransferase(decarboxylating, oxoacyl- and enoyl-reducing and thioester-hydrolysing) (rxn05356_c0), EC 1.3.1.10, 2.3.1.85
   NADPH + 2 H+ + (2E)-Decenoyl-[acp] -> NADP + Decanoyl-ACP  (cytosol)
   Genes: fabL [LSE_RS08345]

24. Butyryl-[acyl-carrier protein]:malonyl-CoA C-acyltransferase(decarboxylating, oxoacyl- and enoyl-reducing) (rxn05322_c0), EC 1.3.1.9, 2.3.1.86
   NADH + 2 H+ + But-2-enoyl-[acyl-carrier protein] -> NAD + Butyryl-ACP  (cytosol)
   Genes: fabI [LSE_RS04385]

25. rxn07579 (rxn07579_c0), EC 1.3.1.-, 1.3.1.9
   NADH + H+ + (2E)-Octadecenoyl-[acp] <-> NAD + Stearoyl-[acyl-carrier protein]  (cytosol)
   Genes: fabI [LSE_RS04385]

26. Hexanoyl-[acyl-carrier protein]:oxoacyl- and enoyl-reducing and thioester-hydrolysing) (rxn05357_c0), EC 1.3.1.10, 1.3.1.39, 2.3.1.85
   NADPH + H+ + (2E)-Hexenoyl-[acp] -> NADP + Hexanoyl-ACP  (cytosol)
   Genes: fabL [LSE_RS08345]

27. Octanoyl-[acyl-carrier protein]:malonyl-CoA C-acyltransferase(decarboxylating, oxoacyl- and enoyl-reducing) (rxn05325_c0), EC 1.3.1.9, 2.3.1.86
   NADH + H+ + (2E)-Octenoyl-[acp] -> NAD + Octanoyl-ACP  (cytosol)
   Genes: fabI [LSE_RS04385]

28. Hexadecanoyl-[acyl-carrier protein:malonyl-CoA C-acyltransferase(decarboxylating, oxoacyl- and enoyl-reducing and thioester-hydrolysing) (rxn05354_c0), EC 1.3.1.10, 2.3.1.85
   NADPH + H+ + (2E)-Hexadecenoyl-[acp] -> NADP + hexadecanoyl-acp  (cytosol)
   Genes: fabL [LSE_RS08345]

29. Dodecanoyl-[acyl-carrier protein]: malonyl-CoA C-acyltransferase(decarboxylating, oxoacyl- and enoyl-reducing and thioester-hydrolysing) (rxn05355_c0), EC 1.3.1.10, 1.3.1.39, 2.3.1.85
   NADPH + 2 H+ + (2E)-Dodecenoyl-[acp] -> NADP + Dodecanoyl-ACP  (cytosol)
   Genes: fabL [LSE_RS08345]

30. Hexadecanoyl-[acyl-carrier protein]:malonyl-CoA C-acyltransferase(decarboxylating, oxoacyl- and enoyl-reducing) (rxn05328_c0), EC 1.3.1.9, 2.3.1.86
   NADH + H+ + (2E)-Hexadecenoyl-[acp] -> NAD + hexadecanoyl-acp  (cytosol)
   Genes: fabI [LSE_RS04385]

31. Tetradecanoyl-[acyl-carrier protein]:malonyl-CoA C-acyltransferase(decarboxylating, oxoacyl- and enoyl-reducing) (rxn05323_c0), EC 1.3.1.9, 2.3.1.86
   NADH + 2 H+ + (2E)-Tetradecenoyl-[acp] -> NAD + Myristoyl-ACP  (cytosol)
   Genes: fabI [LSE_RS04385]

32. Octanoyl-[acyl-carrier protein]:malonyl-CoA C-acyltransferase(decarboxylating, oxoacyl- and enoyl-reducing and thioester-hydrolysing) (rxn05352_c0), EC 1.3.1.10, 1.3.1.39, 2.3.1.85
   NADPH + H+ + (2E)-Octenoyl-[acp] -> NADP + Octanoyl-ACP  (cytosol)
   Genes: fabL [LSE_RS08345]

33. Hexanoyl-[acyl-carrier protein]:malonyl-CoA C-acyltransferase(decarboxylating, oxoacyl- and enoyl-reducing) (rxn05326_c0), EC 1.3.1.9, 2.3.1.86
   NADH + H+ + (2E)-Hexenoyl-[acp] -> NAD + Hexanoyl-ACP  (cytosol)
   Genes: fabI [LSE_RS04385]